Thiamine biosynthesis in Advenella kashmirensis WT001

Genome GCF_000219915.2 (Betaproteobacteria); 4 of 11 orthologous groups present.

- ThiD, Hydroxymethylpyrimidine/phosphomethylpyrimidine kinase (COG0351; EC 2.7.1.49;EC 2.7.4.7): TKWG_RS03075 (WP_014749415.1, 270 aa), TKWG_RS04980 (WP_014749784.1, 261 aa)
  4-amino-5-hydroxymethyl-2-methylpyrimidine + ATP = 4-amino-2-methyl-5-(phosphooxymethyl)pyrimidine + ADP + H(+); 4-amino-2-methyl-5-(phosphooxymethyl)pyrimidine + ATP = 4-amino-2-methyl-5-(diphosphooxymethyl)pyrimidine + ADP
- ThiS, Sulfur carrier protein ThiS (COG2104): TKWG_RS14905 (WP_014751637.1, 75 aa)
- ThiE, Thiamine monophosphate synthase (COG0352; EC 2.5.1.3): TKWG_RS04975 (WP_014749783.1, 223 aa)
  (1) 2-[(2R,5Z)-2-carboxy-4-methylthiazol-5(2H)-ylidene]ethyl phosphate + 4-amino-2-methyl-5-(diphosphooxymethyl)pyrimidine + 2 H(+) = thiamine phosphate + CO2 + diphosphate. (2) 2-(2-carboxy-4-methylthiazol-5-yl)ethyl phosphate + 4-amino-2-methyl-5-(diphosphooxymethyl)pyrimidine + 2 H(+) = thiamine phosphate + CO2 + diphosphate. (3) 4-methyl-5-(2-phosphooxyethyl)-thiazole + 4-amino-2-methyl-5-(diphosphooxymethyl)pyrimidine + H(+) = thiamine phosphate + diphosphate
- ThiG, Thiazole synthase ThiGH, ThiG subunit (COG2022; EC 2.8.1.10): TKWG_RS14910 (WP_014751638.1, 266 aa)
  [ThiS sulfur-carrier protein]-C-terminal-Gly-aminoethanethioate + 2-iminoacetate + 1-deoxy-D-xylulose 5-phosphate = [ThiS sulfur-carrier protein]-C-terminal Gly-Gly + 2-[(2R,5Z)-2-carboxy-4-methylthiazol-5(2H)-ylidene]ethyl phosphate + 2 H2O + H(+)
Not found in this genome: ThiC (COG0422), ThiI (COG0301), ThiH (COG1060), ThiL (COG0611), ThiM (COG2145), ThiN (COG1564), ThiR (COG1992)
